# Monobactam biosynthesis - Vagococcus penaei
KEGG pathway vpi00261
Organism: Vagococcus penaei (Prokaryotes > Bacteria > Bacilli > Vagococcus)
Derived from the reference map by orthology, which does not show that the pathway is active here.
Class: Metabolism > Biosynthesis of other secondary metabolites

Reactions
* L-Aspartate => 4-Phospho-L-aspartate. ATP + L-Aspartate <=> ADP + 4-Phospho-L-aspartate (R00480, EC 2.7.2.4). Catalysed by aspartate kinase: BW732_09150.
* Pyruvate + L-Aspartate 4-semialdehyde => (2S,4S)-4-Hydroxy-2,3,4,5-tetrahydrodipicolinate. L-Aspartate 4-semialdehyde + Pyruvate <=> (2S,4S)-4-Hydroxy-2,3,4,5-tetrahydrodipicolinate + H2O (R10147, EC 4.3.3.7). Catalysed by 4-hydroxy-tetrahydrodipicolinate synthase: BW732_04160.
* (2S,4S)-4-Hydroxy-2,3,4,5-tetrahydrodipicolinate => 2,3,4,5-Tetrahydrodipicolinate. 2,3,4,5-Tetrahydrodipicolinate + NAD+ + H2O <=> (2S,4S)-4-Hydroxy-2,3,4,5-tetrahydrodipicolinate + NADH + H+ (R04198, EC 1.17.1.8). Catalysed by 4-hydroxy-tetrahydrodipicolinate reductase: BW732_11190.
* (2S,4S)-4-Hydroxy-2,3,4,5-tetrahydrodipicolinate => 2,3,4,5-Tetrahydrodipicolinate. 2,3,4,5-Tetrahydrodipicolinate + NADP+ + H2O <=> (2S,4S)-4-Hydroxy-2,3,4,5-tetrahydrodipicolinate + NADPH + H+ (R04199, EC 1.17.1.8). Catalysed by 4-hydroxy-tetrahydrodipicolinate reductase: BW732_11190.

Other genes on the map
* BW732_04165: aspartate-semialdehyde dehydrogenase [K00133; EC 1.2.1.11]
